# Carbohydrate metabolism > nucleotide sugar biosynthesis > UDP-D-glucuronic acid biosynthesis > myo-inositol oxidation pathway (MIOP) > myo-inositol oxygenase

Organism: Eragrostis curvula
Source: MapMan bin assignment (PLAZA 5.0)

Genes assigned to this bin (2):
- EJB05_41248
- EJB05_41266

Identifier: 3.13.3.2.1
Parent bin: Carbohydrate metabolism > nucleotide sugar biosynthesis > UDP-D-glucuronic acid biosynthesis > myo-inositol oxidation pathway (MIOP)
